DNA replication in Lachnellula hyalina

Class: Genetic information processing. Proteins placed by automatic annotation (unreviewed entries).

Member: ribonucleoside-diphosphate reductase (EC 1.17.4.1). Genes: rnr-1 (LHYA1_G004486, A0A8H8TZZ7)
  a 2'-deoxyribonucleoside 5'-diphosphate + [thioredoxin]-disulfide + H2O = a ribonucleoside 5'-diphosphate + [thioredoxin]-dithiol [RHEA:23252]
